MapMan bin: RNA biosynthesis > transcriptional regulation > transcription factor (MADS/AGL)
Species: Capsicum annuum
Database: MapMan bin assignment (PLAZA 5.0)
Identifier: 15.5.14
Parent bin: RNA biosynthesis > transcriptional regulation

Genes assigned to this bin (168):
CAN.G100.9, CAN.G102.2, CAN.G1021.30, CAN.G1038.23, CAN.G1038.24, CAN.G1038.25, CAN.G1038.26, CAN.G1038.27, CAN.G1041.22, CAN.G1054.7, CAN.G1058.17, CAN.G1058.19, CAN.G1058.21, CAN.G1058.22, CAN.G1058.23, CAN.G1061.37, CAN.G1091.1, CAN.G1104.14, CAN.G111.13, CAN.G111.33, CAN.G1122.3, CAN.G1122.4, CAN.G1178.11, CAN.G1182.1, CAN.G1184.14,
CAN.G1238.8, CAN.G1248.14, CAN.G1290.6, CAN.G13.15, CAN.G13.17, CAN.G13.5, CAN.G134.188, CAN.G134.190, CAN.G134.192, CAN.G134.193, CAN.G1344.3, CAN.G1352.5, CAN.G1352.8, CAN.G1392.11, CAN.G1448.3, CAN.G1467.3, CAN.G1561.1, CAN.G1561.4, CAN.G1592.4, CAN.G1592.5, CAN.G1596.5, CAN.G1665.3, CAN.G1676.10, CAN.G1676.12, CAN.G1676.13,
CAN.G17.23, CAN.G170.68, CAN.G1843.5, CAN.G1940.3, CAN.G2092.1, CAN.G2165.1, CAN.G2165.2, CAN.G2165.3, CAN.G2199.1, CAN.G2199.2, CAN.G226.6, CAN.G2433.1, CAN.G2433.2, CAN.G2471.1, CAN.G2471.2, CAN.G248.24, CAN.G252.6, CAN.G252.7, CAN.G26.37, CAN.G263.6, CAN.G2637.1, CAN.G322.8, CAN.G337.111, CAN.G337.169, CAN.G338.45,
CAN.G348.10, CAN.G358.12, CAN.G377.22, CAN.G3954.1, CAN.G411.1, CAN.G421.9, CAN.G438.121, CAN.G4508.1, CAN.G475.33, CAN.G478.11, CAN.G478.14, CAN.G478.9, CAN.G4963.1, CAN.G497.73, CAN.G497.74, CAN.G504.1, CAN.G504.11, CAN.G504.12, CAN.G504.13, CAN.G504.2, CAN.G504.4, CAN.G504.5, CAN.G504.6, CAN.G504.7, CAN.G517.21,
CAN.G523.13, CAN.G531.15, CAN.G58.40, CAN.G58.41, CAN.G585.57, CAN.G587.54, CAN.G606.84, CAN.G606.85, CAN.G637.9, CAN.G638.39, CAN.G638.76, CAN.G651.10, CAN.G651.8, CAN.G651.9, CAN.G6731.1, CAN.G683.11, CAN.G683.2, CAN.G683.4, CAN.G683.5, CAN.G683.7, CAN.G700.2, CAN.G713.14, CAN.G713.15, CAN.G713.23, CAN.G714.15,
CAN.G716.7, CAN.G730.11, CAN.G730.15, CAN.G730.19, CAN.G730.2, CAN.G730.20, CAN.G730.22, CAN.G730.23, CAN.G730.24, CAN.G730.26, CAN.G730.27, CAN.G730.28, CAN.G730.5, CAN.G730.7, CAN.G730.8, CAN.G744.6, CAN.G7478.1, CAN.G763.1, CAN.G763.2, CAN.G765.41, CAN.G765.44, CAN.G78.119, CAN.G782.17, CAN.G798.34, CAN.G843.1,
CAN.G843.2, CAN.G843.3, CAN.G851.17, CAN.G855.4, CAN.G86.16, CAN.G86.18, CAN.G86.20, CAN.G861.2, CAN.G866.34, CAN.G866.36, CAN.G866.37, CAN.G866.40, CAN.G900.1, CAN.G91.15, CAN.G911.28, CAN.G93.50, CAN.G952.1, CAN.G981.57
